A KEGG organism pathway
Organism: Culicoides brevitarsis (Eukaryotes > Animals > Insects > Diptera)
Genes are placed on KEGG's reference pathway by orthology. The organism may not use every step.

## Reaction sequence 1
1. L-Glutamate => gamma-L-Glutamyl-L-cysteine. ATP + L-Glutamate + L-Cysteine <=> ADP + Orthophosphate + gamma-L-Glutamyl-L-cysteine (R00894, EC 6.3.2.2). Catalysed by glutamate---cysteine ligase catalytic subunit: Gclc (134833894); glutamate---cysteine ligase regulatory subunit: Gclm (134830831).
2. gamma-L-Glutamyl-L-cysteine => Glutathione. ATP + gamma-L-Glutamyl-L-cysteine + Glycine <=> ADP + Orthophosphate + Glutathione (R00497, EC 6.3.2.3). Catalysed by glutathione synthase: 134827337, 134827545.

## Further reactions
- Glutathione => Cys-Gly + L-Glutamate. Glutathione + H2O <=> Cys-Gly + L-Glutamate (R00494, EC 3.4.19.13). Catalysed by gamma-glutamyltranspeptidase / glutathione hydrolase / leukotriene-C4 hydrolase: 134833859, 134834663, 134836565.
- Cys-Gly => Glycine + L-Cysteine. Cys-Gly + H2O <=> L-Cysteine + Glycine (R00899, EC 3.4.11.1, 3.4.11.2). Catalysed by leucyl aminopeptidase: Dip-B (134833885); aminopeptidase N: 134833252, SP1029 (134833724), 134833756, 134835206, 134835207, 134835237, superdeath (134835924), 134835925; cytosol aminopeptidase: 134828041, 134835254, 134835738, 134837529.
- Glutathione + L-Amino acid => (5-L-Glutamyl)-L-amino acid + Cys-Gly. Glutathione + L-Amino acid <=> Cys-Gly + (5-L-Glutamyl)-L-amino acid (R01262, EC 2.3.2.2). Catalysed by gamma-glutamyltranspeptidase / glutathione hydrolase / leukotriene-C4 hydrolase: 134833859, 134834663, 134836565.
- RX + Glutathione => R-S-Glutathione. RX + Glutathione <=> Halide + R-S-Glutathione (R03522, EC 2.5.1.18). Catalysed by glutathione S-transferase: 134827243, 134827912, 134828018, 134828774, GstD11 (134829103), 134830053, 134830611, 134831217, 134831611, 134831732, 134832301, 134832302, 134832787, 134832792, 134832793, 134833116, 134833977, 134834019, 134834924, 134836608, 134837278, 134837586, 134837875, 134837878, 134837879, 134838113; prostaglandin-H2 D-isomerase / glutathione transferase: GstS1 (134827312).
- R-S-Glutathione => R-S-Cysteinylglycine + L-Glutamate. R-S-Glutathione + H2O <=> R-S-Cysteinylglycine + L-Glutamate (R03916, EC 2.3.2.2). Catalysed by gamma-glutamyltranspeptidase / glutathione hydrolase / leukotriene-C4 hydrolase: 134833859, 134834663, 134836565.
- R-S-Cysteinylglycine => S-Substituted L-cysteine + Glycine. R-S-Cysteinylglycine + H2O <=> S-Substituted L-cysteine + Glycine (R04951, EC 3.4.11.1, 3.4.11.2). Catalysed by leucyl aminopeptidase: Dip-B; aminopeptidase N: 134833252, SP1029, 134833756, 134835206, 134835207, 134835237, superdeath, 134835925; cytosol aminopeptidase: 134828041, 134835254, 134835738, 134837529.
- Glutathione <=> Cys-Gly + 5-Oxoproline (R11861, EC 4.3.2.7). Catalysed by glutathione-specific gamma-glutamylcyclotransferase: 134836165.
- Glutathione => Glutathione disulfide. 2 Glutathione + ROOH <=> Glutathione disulfide + H2O + ROH (R12578, EC 1.11.1.27). Catalysed by peroxiredoxin 6: Prx6a (134830804).
- Spermidine => Spermine. S-Adenosylmethioninamine + Spermidine <=> 5'-Methylthioadenosine + Spermine (R02869, EC 2.5.1.22). Catalysed by spermine synthase: Sms (134829658).
- Tryparedoxin => Tryparedoxin disulfide. 2'-Deoxyribonucleoside diphosphate + Tryparedoxin disulfide + H2O <=> Ribonucleoside diphosphate + Tryparedoxin (R08363, EC 1.17.4.1). Catalysed by ribonucleoside-diphosphate reductase subunit M1: RnrL (134832628); ribonucleoside-diphosphate reductase subunit M2: RnrS (134831640), 134836261, 134836262.
- Trypanothione => Trypanothione disulfide. 2'-Deoxyribonucleoside diphosphate + Trypanothione disulfide + H2O <=> Ribonucleoside diphosphate + Trypanothione (R08364, EC 1.17.4.1). Catalysed by ribonucleoside-diphosphate reductase subunit M1: RnrL; ribonucleoside-diphosphate reductase subunit M2: RnrS, 134836261, 134836262.
- NADP+ => NADPH. Isocitrate + NADP+ <=> 2-Oxoglutarate + CO2 + NADPH + H+ (R00267, EC 1.1.1.42). Catalysed by isocitrate dehydrogenase: Idh (134829905), 134835091.
- NADP+ => NADPH. 6-Phospho-D-gluconate + NADP+ <=> D-Ribulose 5-phosphate + CO2 + NADPH + H+ (R01528, EC 1.1.1.44). Catalysed by 6-phosphogluconate dehydrogenase: Pgd (134831925).
- NADP+ => NADPH. beta-D-Glucose 6-phosphate + NADP+ <=> D-Glucono-1,5-lactone 6-phosphate + NADPH + H+ (R02736, EC 1.1.1.363, 1.1.1.49). Catalysed by glucose-6-phosphate 1-dehydrogenase: Zw (134835943).
- L-Ornithine => Putrescine. L-Ornithine <=> Putrescine + CO2 (R00670, EC 4.1.1.17). Catalysed by ornithine decarboxylase: 134827639.
- Putrescine => Spermidine. S-Adenosylmethioninamine + Putrescine <=> 5'-Methylthioadenosine + Spermidine (R01920, EC 2.5.1.16). Catalysed by spermidine synthase: SpdS (134832516).
- Cadaverine => Aminopropylcadaverine. S-Adenosylmethioninamine + Cadaverine <=> 5'-Methylthioadenosine + Aminopropylcadaverine (R08359, EC 2.5.1.16). Catalysed by spermidine synthase: SpdS.

## Other genes on the map
- 134834118
- 134835926

This pathway is Glutathione metabolism - Culicoides brevitarsis.
KEGG pathway cbri00480
Class: Metabolism > Metabolism of other amino acids

## Modules complete in this genome
- Glutathione biosynthesis, glutamate => glutathione (M00118)
